Organism: Davidia involucrata
Source: MapMan bin assignment (PLAZA 5.0)

Genes assigned to this bin (3):
- Dinv14736
- Dinv15211
- Dinv20591

MapMan bin: Coenzyme metabolism > iron-sulfur cluster assembly machinery > plastidial SUF system > assembly phase > SUF-SE sulfur transfer complex > cysteine desulfurase activator component SUF-E2/3
Identifier: 7.11.1.1.2.3
Parent bin: Coenzyme metabolism > iron-sulfur cluster assembly machinery > plastidial SUF system > assembly phase > SUF-SE sulfur transfer complex
